Asparagine biosynthesis in Methanothermus fervidus DSM 2088

Genome GCF_000166095.1 (Euryarchaeota); 1 of 2 orthologous groups present.

- AsnB, Asparagine synthetase B (glutamine-hydrolyzing) (COG0367; EC 6.3.5.4): MFER_RS03140 (WP_013413697.1, 471 aa)
Not found in this genome: AsnA (COG2502)
